MapMan bin: RNA biosynthesis > transcriptional regulation > C2C2 transcription factor superfamily > transcription factor (YABBY)
Species: Davidia involucrata
Database: MapMan bin assignment (PLAZA 5.0)
Identifier: 15.5.1.4
Parent bin: RNA biosynthesis > transcriptional regulation > C2C2 transcription factor superfamily

Genes assigned to this bin (10):
- Dinv33563
- Dinv44133
- Dinv18858
- Dinv15272
- Dinv33564
- Dinv21597
- Dinv43682
- Dinv39101
- Dinv36507
- Dinv41495
